Aminobenzoate degradation - Bibersteinia trehalosi USDA-ARS-USMARC-189
KEGG pathway btrh00627
Organism: Bibersteinia trehalosi USDA-ARS-USMARC-189 (Prokaryotes > Bacteria > other Gammaproteobacteria > Bibersteinia)
Projected from a reference pathway through KEGG orthologs, so not all of it need apply to this organism.
Class: Metabolism > Xenobiotics biodegradation and metabolism

## Reactions
* Benzoyl phosphate => Benzoate. Benzoyl phosphate + H2O <=> Benzoate + Orthophosphate (R01421, EC 3.6.1.7). Catalysed by acylphosphatase: F543_17170.
* Phenol => 4-Hydroxybenzoate. 4-Hydroxybenzoate <=> Phenol + CO2 (R01238, EC 4.1.1.61). Catalysed by flavin prenyltransferase: F543_9930.
* 3-Hydroxy-5-oxohexanoate => 3-Hydroxy-5-oxohexanoyl-CoA. 3-Hydroxy-5-oxohexanoate + Acetyl-CoA <=> 3-Hydroxy-5-oxohexanoyl-CoA + Acetate (R07832, EC 2.8.3.8). Catalysed by acetate CoA/acetoacetate CoA-transferase alpha subunit: F543_15020; acetate CoA/acetoacetate CoA-transferase beta subunit: F543_15010.

## Compounds on the reference map, across all species
Catechol; Anthranilate; Phenol; 4-Hydroxybenzoate; Benzoate; 2,3-Dihydroxybenzoate; 3,4-Dihydroxybenzoate; Benzaldehyde; Aniline; p-Benzoquinone; Benzoyl-CoA; Hydroquinone; 4-Aminobenzoate; 3-Hydroxyanthranilate; 4-Hydroxybenzaldehyde; 4-Hydroxy-3-methoxy-benzaldehyde; 4-Nitrophenol; Crotonoyl-CoA; 1,2,3-Trihydroxybenzene; (S)-3-Hydroxybutanoyl-CoA; Gallate; o-Methoxyphenol; (R)-Mandelate; (S)-Mandelate; 2-Aminophenol; alpha-Oxo-benzeneacetic acid; Phloroglucinol; 2-Maleylacetate; 4-Nitrocatechol; Anthraniloyl-CoA; 4-Hydroxyaniline; Hydroxylaminobenzene; Phenolic phosphate; Benzene-1,2,4-triol; 4-Hydroxybenzoyl-CoA; (S)-4-Hydroxymandelate; 4-Nitrophenyl phosphate; 4-Hydroxyphenylglyoxylate; 2-Pyrone-4,6-dicarboxylate; 2-Aminomuconate semialdehyde; (1E)-4-Oxobut-1-ene-1,2,4-tricarboxylate; 4-Carboxy-2-hydroxymuconate semialdehyde; 2-Amino-5-oxocyclohex-1-enecarbonyl-CoA; 3-O-Methylgallate; Benzoyl phosphate; Vanillyl alcohol; 4-Aminobenzenesulfonate; Terephthalate; Parathion; Aminoparathion; Paraoxon; Diethylthiophosphoric acid; Diethylphosphoric acid; Vanillate; 4-Carboxy-4'-sulfoazobenzene; 4-Sulfocatechol; 3-Sulfomuconate; 4-Sulfolactone; Dihydrophloroglucinol; Nitrobenzene; Nitrosobenzene; 2-Hydroxy-1,4-benzoquinone; (R)-Mandelamide; 1,4-Cyclohexanedione; Benzonitrile; Benzamide; Syringic acid; 3-Nitrophenol; 3-Hydroxyaminophenol; Aminohydroquinone; Phenylboronic acid; o-Nitrobenzoate; o-Hydroxylaminobenzoate; Cyclopropanecarboxylate; Cyclopropanecarboxyl-CoA; 3-Hydroxy-5-oxohexanoate; 3-Hydroxy-5-oxohexanoyl-CoA; Thiobenzamide; Thiobenzamide S-oxide; Thiobenzamide S,S-dioxide; 5-Carboxyvanillic acid; 4-Carboxy-2-hydroxy-6-methoxy-6-oxohexa-2,4-dienoate; 5,5'-Dehydrodivanillate; 2,2',3-Trihydroxy-3'-methoxy-5,5'-dicarboxybiphenyl; 4-[2-(5-Carboxy-2-hydroxy-3-methoxyphenyl)-2-oxoethylidene]-2-hydroxy-2-pentenedioate; 4-Aminocatechol; 4-Nitrobenzoate; 4-Hydroxylaminobenzoate

## Related pathways
* Benzoate degradation; Tryptophan metabolism
